A KEGG organism pathway
Organism: Celeribacter baekdonensis (Prokaryotes > Bacteria > Alphaproteobacteria > Celeribacter)
Projected from a reference pathway through KEGG orthologs, so not all of it need apply to this organism.
Only part of this genome's gene assignments is listed here.

## Reactions
GTP => 2,5-Diamino-6-(5-phospho-D-ribosylamino)pyrimidin-4(3H)-one. GTP + 4 H2O <=> Formate + 2,5-Diamino-6-(5-phospho-D-ribosylamino)pyrimidin-4(3H)-one + 2 Orthophosphate (R00425, EC 3.5.4.25). Catalysed by GTP cyclohydrolase II: ribA (DA792_17955); 3,4-dihydroxy 2-butanone 4-phosphate synthase / GTP cyclohydrolase II: ribB (DA792_04725).
2,5-Diamino-6-(5-phospho-D-ribosylamino)pyrimidin-4(3H)-one => 5-Amino-6-(5'-phosphoribosylamino)uracil. 2,5-Diamino-6-(5-phospho-D-ribosylamino)pyrimidin-4(3H)-one + H2O <=> 5-Amino-6-(5'-phosphoribosylamino)uracil + Ammonia (R03459, EC 3.5.4.26). Catalysed by diaminohydroxyphosphoribosylaminopyrimidine deaminase / 5-amino-6-(5-phosphoribosylamino)uracil reductase: ribD (DA792_04695).
5-Amino-6-(5'-phosphoribosylamino)uracil => 5-Amino-6-(5'-phospho-D-ribitylamino)uracil. 5-Amino-6-(5'-phospho-D-ribitylamino)uracil + NADP+ <=> 5-Amino-6-(5'-phosphoribosylamino)uracil + NADPH + H+ (R03458, EC 1.1.1.193). Catalysed by diaminohydroxyphosphoribosylaminopyrimidine deaminase / 5-amino-6-(5-phosphoribosylamino)uracil reductase: ribD.
D-Ribulose 5-phosphate => L-3,4-Dihydroxybutan-2-one 4-phosphate. D-Ribulose 5-phosphate <=> L-3,4-Dihydroxybutan-2-one 4-phosphate + Formate (R07281, EC 4.1.99.12). Catalysed by 3,4-dihydroxy 2-butanone 4-phosphate synthase / GTP cyclohydrolase II: ribB.
FMN => Reduced FMN. Reduced FMN + NAD+ <=> FMN + NADH + H+ (R05705, EC 1.5.1.36). Catalysed by 4-hydroxyphenylacetate 3-hydroxylase, reductase component: DA792_14550.
Reduced FMN => Dimethylbenzimidazole. Reduced FMN + Oxygen <=> Dimethylbenzimidazole + D-Erythrose 4-phosphate + H2O (R09083, EC 1.13.11.79). Catalysed by 5,6-dimethylbenzimidazole synthase: bluB (DA792_20280).
Riboflavin => Reduced riboflavin. Reduced riboflavin + NAD+ <=> Riboflavin + NADH + H+ (R09750, EC 1.5.1.36). Catalysed by 4-hydroxyphenylacetate 3-hydroxylase, reductase component: DA792_14550.
FAD => FADH2. FADH2 + NAD+ <=> FAD + NADH + H+ (R09748, EC 1.5.1.36). Catalysed by 4-hydroxyphenylacetate 3-hydroxylase, reductase component: DA792_14550.

The pathway described above: Riboflavin metabolism - Celeribacter baekdonensis
KEGG pathway cbak00740
Class: Metabolism > Metabolism of cofactors and vitamins
